A KEGG organism pathway
Organism: Piscirickettsia salmonis (Prokaryotes > Bacteria > other Gammaproteobacteria > Piscirickettsia)
Genes are placed on KEGG's reference pathway by orthology. The organism may not use every step.

## Interactions and regulation (reference wiring, genes placed by orthology)
* Key: -> activation, -| inhibition, => induced expression, =| repressed expression, --- binding, -+- dissociation, ..> indirect effect, -/- lost interaction, ... state change.
* Orthophosphate is linked to PSLF89_3051 [phoR] (relation type not given)
* PSLF89_3051 [phoR] -> PSLF89_3050 [phoB] (phosphorylation)
* PSLF89_1962 [csrA] => PSLF89_1673 [barA]
* PSLF89_1673 [barA] -> PSLF89_1323 [uvrY] (phosphorylation)
* L-Noradrenaline/L-Adrenaline -> PSLF89_2577 [qseC]
* PSLF89_2577 [qseC] -> PSLF89_2576 [qseB] (phosphorylation)
* PSLF89_2576 [qseB] => PSLF89_2667 [fliC] group (PSLF89_2667 [fliC], PSLF89_2055 [fliC], PSLF89_1710 [fliC], PSLF89_1711 [fliC]); fliA; PSLF89_2680 [motA]
* PSLF89_3094 [rpoN] => PSLF89_336 [pilA]
* L-Noradrenaline/L-Adrenaline is linked to PSLF89_2577 [qseC] (relation type not given)
* the complex of PSLF89_2124 [cheA] + PSLF89_1095 [mcp] group (PSLF89_1095 [mcp], PSLF89_1905 [mcp], PSLF89_1725 [mcp], PSLF89_1808 [mcp], PSLF89_2140 [mcp], PSLF89_872 [mcp], PSLF89_903 [mcp], PSLF89_922 [mcp], PSLF89_434 [mcp], PSLF89_402 [mcp]) + PSLF89_1182 [cheW]/PSLF89_04160 [cheW]/PSLF89_1586 [cheW] -> PSLF89_1181 [cheY] group (PSLF89_1181 [cheY], PSLF89_1595 [cheY], PSLF89_2122 [cheY], PSLF89_3124 [cheY]); PSLF89_2348 [cheV] group (PSLF89_2348 [cheV], PSLF89_2271 [cheV], PSLF89_2366 [cheV], PSLF89_2776 [cheV], PSLF89_3101 [cheV], PSLF89_648 [cheV]) (phosphorylation)
* PSLF89_880 [flrA] => PSLF89_881 [flrB]
* PSLF89_881 [flrB] -> PSLF89_882 [flrC] (phosphorylation)
* PSLF89_3094 [rpoN] => PSLF89_881 [flrB]

## Genes
* PSLF89_3051: PAS domain-containing sensor histidine kinase [K07636; EC 2.7.13.3]
* PSLF89_3050: two-component system response regulator [K07657]
* PSLF89_2797: histidine kinase [K07640; EC 2.7.13.3]
* PSLF89_1476: peptidase Do family protein [K04771; EC 3.4.21.107]
* PSLF89_2577: histidine kinase [K07645; EC 2.7.13.3]
* PSLF89_2576: two-component system response regulator [K07666]
* PSLF89_2667: hypothetical protein [K02406]
* PSLF89_2055: hypothetical protein [K02406]
* PSLF89_1710: B-type flagellin [K02406]
* PSLF89_1711: B-type flagellin [K02406]
* fliA (PSLF89_2121): flagellar biosynthesis sigma factor [K02405]
* PSLF89_2680: flagellar motor protein PomA [K02556]
* PSLF89_3169: two-component system response regulator [K07667]
* PSLF89_1: chromosomal replication initiation protein [K02313]
* PSLF89_566: D-Ala-D-Ala dipeptidase [K08641; EC 3.4.13.22]
* PSLF89_3304: NAD-dependent malic enzyme [K00027; EC 1.1.1.38]
* PSLF89_1673: histidine kinase [K07678; EC 2.7.13.3]
* PSLF89_1323: two-component system response regulator [K07689]
* PSLF89_1962: carbon storage regulator [K03563]
* PSLF89_1236: protein-PII uridylyltransferase [K00990; EC 2.7.7.59]
* glnA (PSLF89_179): glutamine synthetase [K01915; EC 6.3.1.2]
* PSLF89_284: acetyl-CoA acetyltransferase [K00626; EC 2.3.1.9]
* PSLF89_1679: acetyl-CoA acetyltransferase [K00626; EC 2.3.1.9]
* PSLF89_3094: RNA polymerase sigma-54 factor [K03092]
* PSLF89_336: hypothetical protein [K02650]
* PSLF89_1095: chemotaxis protein [K03406]
* PSLF89_1905: chemotaxis protein [K03406]
* PSLF89_1725: chemotaxis protein [K03406]
* PSLF89_1808: chemotaxis protein [K03406]
* PSLF89_2140: chemotaxis protein [K03406]
* PSLF89_872: chemotaxis protein [K03406]
* PSLF89_903: chemotaxis protein [K03406]
* PSLF89_922: chemotaxis protein [K03406]
* PSLF89_434: chemotaxis protein [K03406]
* PSLF89_402: chemotaxis protein [K03406]
* PSLF89_1182: hypothetical protein [K03408]
* PSLF89_04160: hypothetical protein [K03408]
* PSLF89_1586: chemotaxis protein CheW [K03408]
* PSLF89_2124: chemotaxis protein CheA [K03407; EC 2.7.13.3]
* PSLF89_1181: hypothetical protein [K03413]
* PSLF89_1595: hypothetical protein [K03413]
* PSLF89_2122: histidine kinase [K03413]
* PSLF89_3124: hypothetical protein [K03413]
* PSLF89_2348: response regulator [K03415]
* PSLF89_2271: response regulator [K03415]
* PSLF89_2366: response regulator [K03415]
* PSLF89_2776: chemotaxis protein CheW [K03415]
* PSLF89_3101: response regulator [K03415]
* PSLF89_648: chemotaxis protein CheW [K03415]
* PSLF89_880: AAA family ATPase [K10941]
* PSLF89_881: hypothetical protein [K10942; EC 2.7.13.3]
* PSLF89_882: Fis family transcriptional regulator [K10943]
* PSLF89_307: glutaminase A [K01425; EC 3.5.1.2]
* PSLF89_2316: cytochrome d terminal oxidase subunit 1 [K00425; EC 7.1.1.7]
* PSLF89_1897: cytochrome d terminal oxidase subunit 1 [K00425; EC 7.1.1.7]
* PSLF89_2315: cytochrome d ubiquinol oxidase subunit 2 [K00426; EC 7.1.1.7]
* PSLF89_1896: cytochrome d ubiquinol oxidase subunit 2 [K00426; EC 7.1.1.7]
* PSLF89_1320: type I secretion protein TolC [K12340]
* PSLF89_1418: type I secretion protein TolC [K12340]
* PSLF89_3294: polysaccharide biosynthesis/export family protein [K01991]
* PSLF89_3295: protein tyrosine phosphatase [K25307; EC 3.1.3.48]
* PSLF89_2090: phosphotyrosine protein phosphatase [K25307; EC 3.1.3.48]
* PSLF89_3293: capsular biosynthesis protein [K16692; EC 2.7.10.3]

This pathway is Two-component system - Piscirickettsia salmonis.
KEGG pathway psal02020
Class: Environmental Information Processing > Signal transduction

Two-component signal transduction systems enable bacteria to sense, respond, and adapt to changes in their environment or in their intracellular state. Each two-component system consists of a sensor protein-histidine kinase (HK) and a response regulator (RR). In the prototypical two-component pathway, the sensor HK phosphorylates its own conserved His residue in response to a signal(s) in the environment. Subsequently, the phosphoryl group of HK is transferred onto a specific Asp residue on the RR. The activated RR can then effect changes in cellular physiology, often by regulating gene expression. Two-component pathways thus often enable cells to sense and respond to stimuli by inducing changes in transcription.
